Organism: Populus trichocarpa
Source: MapMan bin assignment (PLAZA 5.0)

Genes assigned to this bin (4):
- LOC7457604 (40S ribosomal protein SA)
- LOC18094685 (40S ribosomal protein SA)
- LOC18103879 (40S ribosomal protein Sa-2)
- LOC7461949 (40S ribosomal protein Sa-2)

MapMan bin: Protein biosynthesis > ribosome biogenesis > small ribosomal subunit (SSU) > SSU proteome > component RPSa
Identifier: 17.1.3.1.1
Parent bin: Protein biosynthesis > ribosome biogenesis > small ribosomal subunit (SSU) > SSU proteome
